# Protein biosynthesis > translation initiation > Pre-Initiation Complex (PIC) module > eIF2 Met-tRNA binding factor activity > eIF2-regulatory factor (eIF5C)

Organism: Beta vulgaris
Source: MapMan bin assignment (PLAZA 5.0)

Genes assigned to this bin (1):
- EL10Ac4g09959

Identifier: 17.4.1.2.4
Parent bin: Protein biosynthesis > translation initiation > Pre-Initiation Complex (PIC) module > eIF2 Met-tRNA binding factor activity
